Pathway: Biosynthesis of unsaturated fatty acids - Mucilaginibacter mali
KEGG pathway mmab01040
Organism: Mucilaginibacter mali (Prokaryotes > Bacteria > Bacteroidota > Mucilaginibacter)
Derived from the reference map by orthology, which does not show that the pathway is active here.
Class: Metabolism > Lipid metabolism

[Reactions]
Palmitoyl-CoA => Hexadecanoic acid. Palmitoyl-CoA + H2O <=> CoA + Hexadecanoic acid (R01274, EC 3.1.2.2, 3.1.2.-). Catalysed by acyl-CoA thioesterase I: HQ865_10250, HQ865_23300.
Octadecanoyl-[acyl-carrier protein] => Oleoyl-[acyl-carrier protein]. Octadecanoyl-[acyl-carrier protein] + 2 Reduced ferredoxin + Oxygen + 2 H+ <=> Oleoyl-[acyl-carrier protein] + 2 Oxidized ferredoxin + 2 H2O (R03370, EC 1.14.19.2). Catalysed by acyl-[acyl-carrier protein] desaturase: HQ865_05110.
Stearoyl-CoA => Oleoyl-CoA. Stearoyl-CoA + 2 Ferrocytochrome b5 + Oxygen + 2 H+ <=> Oleoyl-CoA + 2 Ferricytochrome b5 + 2 H2O (R02222, EC 1.14.19.1). Catalysed by stearoyl-CoA desaturase (Delta-9 desaturase): HQ865_11085, HQ865_21355.
Palmitoyl-CoA => Palmitoleoyl-CoA. Palmitoyl-CoA + 2 Ferrocytochrome b5 + Oxygen + 2 H+ <=> Palmitoleoyl-CoA + 2 Ferricytochrome b5 + 2 H2O (R12173, EC 1.14.19.1). Catalysed by stearoyl-CoA desaturase (Delta-9 desaturase): HQ865_11085, HQ865_21355.
